phaeogem Fistulifera solaris: 1D-myo-inositol hexakisphosphate biosynthesis II (mammalian)
Organism: Fistulifera solaris
5 reactions and 11 genes.

1. ATP:1D-myo-inositol-1,4,5-trisphosphate 3-phosphotransferase
   D-myo-inositol (1,4,5)-trisphosphate + ATP → H+ + D-myo-inositol (1,3,4,5)-tetrakisphosphate + ADP  (cytosol)
   Genes: FisN_21Lh174 and FisN_21Hh174

2. D-myo-Inositol 1,3,4,5-tetrakisphosphate 5-phosphohydrolase
   D-myo-inositol (1,3,4,5)-tetrakisphosphate + H2O → D-myo-inositol (1,3,4)-trisphosphate + phosphate  (cytosol)
   Genes: (FisN_UnNu026 and FisN_30Lu131) or (FisN_8Lh222 and FisN_8Hh222) or (FisN_6Hh237 and FisN_6Lh237)

3. inositol-1,3,4-trisphosphate 5/6-kinase / inositol-tetrakisphosphate 1-kinase
   D-myo-inositol (1,3,4)-trisphosphate + ATP → H+ + D-myo-inositol (1,3,4,6)-tetrakisphosphate + ADP  (cytosol)
   Genes: (FisN_UnNu026 and FisN_30Lu131) or (FisN_21Lh174 and FisN_21Hh174)

4. ATP:1D-myo-inositol-1,3,4,6-tetrakisphosphate 5-phosphotransferase
   D-myo-inositol (1,3,4,6)-tetrakisphosphate + ATP → H+ + D-myo-inositol 1,3,4,5,6-pentakisphosphate + ADP  (cytosol)
   Genes: FisN_21Lh174 and FisN_21Hh174

5. inositol-pentakisphosphate 2-kinase
   ATP + D-myo-inositol 1,3,4,5,6-pentakisphosphate → ADP + phytate + H+  (cytosol)
   Genes: (FisN_5Lh381 and FisN_5Hh381) or (FisN_30Lu046)